Pavir.2KG230400 targets (part 8 of 11)
Panicum virgatum, PlantRegMap

Genes with the motif in their promoter, continued:
Pavir.5KG544000, Pavir.5NG168500, Pavir.J205500, Pavir.9KG303900, Pavir.9KG140200, Pavir.1NG261200, Pavir.3KG267000, Pavir.7NG047700, Pavir.5KG306800, Pavir.8KG055500, Pavir.9NG109700, Pavir.2KG334300, Pavir.5KG479700, Pavir.6NG201100, Pavir.2NG251200, Pavir.2NG306600, Pavir.9NG398900, Pavir.6KG176700, Pavir.J641900, Pavir.2NG176600, Pavir.2KG173100, Pavir.4KG319800, Pavir.9KG254200, Pavir.1NG182000, Pavir.2NG008800,
Pavir.1KG545400, Pavir.3KG405100, Pavir.2KG161300, Pavir.4KG234500, Pavir.9NG704800, Pavir.1NG049800, Pavir.1KG064400, Pavir.3KG501500, Pavir.2NG451600, Pavir.4KG056100, Pavir.9KG545500, Pavir.2NG317700, Pavir.1KG235700, Pavir.1NG150000, Pavir.6NG127000, Pavir.9NG778000, Pavir.J742900, Pavir.7NG116700, Pavir.9KG303700, Pavir.7NG421300, Pavir.7NG175500, Pavir.4KG351900, Pavir.J121100, Pavir.5NG618000, Pavir.2NG312900,
Pavir.8KG343700, Pavir.1KG104200, Pavir.7KG390300, Pavir.5KG118300, Pavir.6NG314400, Pavir.9NG381200, Pavir.8NG157600, Pavir.1NG404600, Pavir.6NG211900, Pavir.3KG410500, Pavir.8NG030900, Pavir.2KG188500, Pavir.7NG086400, Pavir.4KG307700, Pavir.5KG724000, Pavir.2KG192100, Pavir.2KG201200, Pavir.2NG585600, Pavir.J691200, Pavir.9NG781900, Pavir.7KG319700, Pavir.5KG622000, Pavir.J185300, Pavir.J246400, Pavir.9NG705500,
Pavir.4KG041200, Pavir.4KG064900, Pavir.4KG132300, Pavir.1NG349600, Pavir.2KG094000, Pavir.1KG161000, Pavir.2KG329900, Pavir.2NG599400, Pavir.8KG077300, Pavir.1KG275200, Pavir.9NG836700, Pavir.5NG411400, Pavir.4NG210200, Pavir.6NG370300, Pavir.1KG113300, Pavir.2KG420200, Pavir.1KG558900, Pavir.5NG633100, Pavir.4NG174100, Pavir.1NG151000, Pavir.2NG343900, Pavir.7NG176800, Pavir.9KG510200, Pavir.2NG453700, Pavir.6KG091400,
Pavir.1KG516500, Pavir.4NG090100, Pavir.9KG648900, Pavir.2NG149100, Pavir.3KG326700, Pavir.5NG482800, Pavir.5KG001000, Pavir.8NG048900, Pavir.9NG532700, Pavir.5KG738300, Pavir.7NG091700, Pavir.1KG449300, Pavir.5KG546900, Pavir.9NG669200, Pavir.5KG498200, Pavir.2NG200000, Pavir.2NG389600, Pavir.7KG216000, Pavir.4NG013000, Pavir.7NG210800, Pavir.6NG034200, Pavir.4KG141600, Pavir.5KG489500, Pavir.5NG506500, Pavir.2NG622900,
Pavir.5NG027100, Pavir.6KG335300, Pavir.1NG048600, Pavir.5KG221500, Pavir.2KG588000, Pavir.3KG101200, Pavir.1NG142500, Pavir.2KG239100, Pavir.6NG368900, Pavir.8KG251200, Pavir.6KG266800, Pavir.2NG265200, Pavir.9NG588700, Pavir.9NG794000, Pavir.2KG148400, Pavir.4KG184900, Pavir.4NG160700, Pavir.2KG096100, Pavir.3KG355700, Pavir.2KG430900, Pavir.9NG417500, Pavir.5KG448400, Pavir.5NG271600, Pavir.J265900, Pavir.8NG091300,
Pavir.5NG099200, Pavir.J106400, Pavir.8KG183700, Pavir.4NG125700, Pavir.7KG359600, Pavir.9KG587100, Pavir.5KG178600, Pavir.4KG349600, Pavir.3NG208600, Pavir.3KG077800, Pavir.5KG362600, Pavir.4NG326100, Pavir.2NG101200, Pavir.9KG240500, Pavir.9KG038700, Pavir.1NG376200, Pavir.1NG067100, Pavir.5KG010800, Pavir.7NG063500, Pavir.J558500, Pavir.7KG294800, Pavir.3KG396800, Pavir.3NG166000, Pavir.7NG366400, Pavir.5KG690200,
Pavir.9NG387300, Pavir.5NG306900, Pavir.8KG328100, Pavir.J301700, Pavir.6NG336100, Pavir.J468200, Pavir.9NG689700, Pavir.6NG101900, Pavir.4NG247000, Pavir.4KG408600, Pavir.1KG251400, Pavir.9NG131500, Pavir.9KG046900, Pavir.1KG264300, Pavir.5KG202400, Pavir.9NG170800, Pavir.5NG223000, Pavir.8NG153600, Pavir.1NG148700, Pavir.8NG117400, Pavir.9NG164200, Pavir.J070900, Pavir.3KG407200, Pavir.9KG435100, Pavir.6KG263500,
Pavir.9NG356600, Pavir.1NG205500, Pavir.1NG481500, Pavir.J639300, Pavir.7NG314600, Pavir.7KG141500, Pavir.7KG240800, Pavir.5NG046400, Pavir.6KG126600, Pavir.5KG006400, Pavir.4NG146400, Pavir.9NG215500, Pavir.8NG096300, Pavir.1NG003600, Pavir.4KG351300, Pavir.6NG214900, Pavir.8KG253100, Pavir.6KG368800, Pavir.2KG367900, Pavir.7KG008700, Pavir.5KG425400, Pavir.9NG533300, Pavir.5KG522100, Pavir.3KG252800, Pavir.9KG172800,
Pavir.7KG301200, Pavir.1KG332400, Pavir.J156100, Pavir.5KG530100, Pavir.5KG670800, Pavir.8KG035200, Pavir.8NG336900, Pavir.5KG533400, Pavir.9NG614800, Pavir.5NG416900, Pavir.3KG052000, Pavir.7NG379100, Pavir.2NG350100, Pavir.2NG573700, Pavir.1NG065700, Pavir.4KG062800, Pavir.3NG125600, Pavir.1NG552100, Pavir.7NG407200, Pavir.2NG620700, Pavir.8KG061700, Pavir.1NG549800, Pavir.1NG001600, Pavir.4KG077500, Pavir.5NG570900,
Pavir.9KG464200, Pavir.6NG085600, Pavir.4KG088100, Pavir.2NG187900, Pavir.7KG280500, Pavir.5NG459300, Pavir.J552600, Pavir.1KG462400, Pavir.7KG357300, Pavir.9KG241600, Pavir.9KG422600, Pavir.9KG318100, Pavir.9NG583000, Pavir.5KG534400, Pavir.1NG138100, Pavir.4KG274000, Pavir.1NG542200, Pavir.5KG749400, Pavir.9KG087700, Pavir.7NG066200, Pavir.5KG631200, Pavir.J382400, Pavir.1NG519400, Pavir.1NG051300, Pavir.2KG118800,
Pavir.5KG657500, Pavir.J187700, Pavir.6KG129900, Pavir.3NG263300, Pavir.9NG528700, Pavir.7KG077500, Pavir.5KG303600, Pavir.2NG616600, Pavir.8KG142600, Pavir.1KG080200, Pavir.3NG111200, Pavir.8KG189100, Pavir.J682000, Pavir.3KG561900, Pavir.3KG475000, Pavir.2NG508300, Pavir.9KG202400, Pavir.5NG173800, Pavir.J290300, Pavir.2NG209500, Pavir.9KG072100, Pavir.5NG429700, Pavir.2KG247500, Pavir.3KG091000, Pavir.1NG194600,
Pavir.5KG502100, Pavir.1NG451100, Pavir.5NG214000, Pavir.1KG164700, Pavir.4KG404900, Pavir.3KG343200, Pavir.2KG178200, Pavir.9NG659400, Pavir.J778600, Pavir.J219500, Pavir.5KG332300, Pavir.2KG332700, Pavir.9KG132300, Pavir.5KG342400, Pavir.8NG352900, Pavir.8NG291000, Pavir.9NG192700, Pavir.7NG339400, Pavir.1KG098000, Pavir.6NG071300, Pavir.2KG439200, Pavir.1NG069800, Pavir.3KG368600, Pavir.4NG136000, Pavir.1KG245500,
Pavir.7NG390500, Pavir.9KG506900, Pavir.J745900, Pavir.3KG167800, Pavir.1KG109600, Pavir.1NG265500, Pavir.7NG177900, Pavir.6KG240700, Pavir.9NG755300, Pavir.3NG267600, Pavir.J215100, Pavir.7NG161100, Pavir.1NG375400, Pavir.J159300, Pavir.7NG074500, Pavir.1NG159500, Pavir.2NG339500, Pavir.J473200, Pavir.4KG297400, Pavir.J523300, Pavir.4KG211300, Pavir.8KG039900, Pavir.J718700, Pavir.5NG596900, Pavir.2KG370500,
Pavir.5KG338300, Pavir.7KG004400, Pavir.4KG210800, Pavir.3NG043200, Pavir.4KG240200, Pavir.4NG331600, Pavir.5KG402800, Pavir.1KG208000, Pavir.9NG153300, Pavir.4NG186600, Pavir.4NG131900, Pavir.2NG254200, Pavir.7NG068400, Pavir.2KG306300, Pavir.5KG696000, Pavir.7KG128900, Pavir.9NG297100, Pavir.4NG107600, Pavir.9NG218800, Pavir.2KG219800, Pavir.5NG433900, Pavir.5KG585200, Pavir.6NG163000, Pavir.6KG028500, Pavir.6NG329300,
Pavir.8KG316700, Pavir.9NG504500, Pavir.8KG300400, Pavir.9NG544900, Pavir.6KG018600, Pavir.3KG132800, Pavir.1NG396200, Pavir.4NG280900, Pavir.8NG140200, Pavir.3KG498200, Pavir.2KG266600, Pavir.8NG041600, Pavir.3KG261400, Pavir.9NG209200, Pavir.9KG078400, Pavir.6NG075400, Pavir.6KG092600, Pavir.J553400, Pavir.5KG123800, Pavir.8NG231700, Pavir.5KG758200, Pavir.7NG284700, Pavir.3NG254700, Pavir.9NG124400, Pavir.5NG483500,
Pavir.2NG449700, Pavir.6KG396100, Pavir.1KG007300, Pavir.8KG156200, Pavir.9KG303300, Pavir.3NG024100, Pavir.3NG004500, Pavir.J461900, Pavir.5NG146400, Pavir.1NG301000, Pavir.2KG161500, Pavir.J620300, Pavir.5KG525600, Pavir.2KG446100, Pavir.5NG274600, Pavir.2KG034500, Pavir.6NG279900, Pavir.3KG326100, Pavir.5KG465900, Pavir.9KG046800, Pavir.4NG174700, Pavir.7NG056000, Pavir.J158600, Pavir.7NG256300, Pavir.5NG172600,
Pavir.2NG223600, Pavir.5KG577400, Pavir.1KG449000, Pavir.9NG397200, Pavir.9KG210900, Pavir.5KG744200, Pavir.9NG157000, Pavir.3KG485000, Pavir.9KG223200, Pavir.5KG309900, Pavir.7KG143500, Pavir.4NG341000, Pavir.2NG233500, Pavir.J064300, Pavir.3NG004200, Pavir.2NG511100, Pavir.4KG174900, Pavir.7KG043000, Pavir.1NG215700, Pavir.9KG588800, Pavir.4NG199100, Pavir.3KG051200, Pavir.6KG206300, Pavir.9NG751900, Pavir.8KG108900,
Pavir.3NG270600, Pavir.8NG050500, Pavir.8NG281700, Pavir.9KG023100, Pavir.2KG572800, Pavir.1KG460400, Pavir.7NG147300, Pavir.3KG413400, Pavir.5KG706300, Pavir.5KG617700, Pavir.3KG534000, Pavir.7KG075000, Pavir.1KG034100, Pavir.4NG244800, Pavir.7KG380000, Pavir.1KG294300, Pavir.5NG224600, Pavir.2NG027400, Pavir.5KG430700, Pavir.7KG360300, Pavir.9NG407700, Pavir.8KG242200, Pavir.5KG168700, Pavir.5NG480600, Pavir.6KG342700,
Pavir.8KG182400, Pavir.6NG182700, Pavir.1NG374100, Pavir.9NG819300, Pavir.9KG646300, Pavir.6NG298800, Pavir.6NG261100, Pavir.7NG418700, Pavir.J018600, Pavir.3KG077900, Pavir.J616500, Pavir.J415800, Pavir.5KG673200, Pavir.5NG058200, Pavir.4KG280200, Pavir.9KG077600, Pavir.5KG644500, Pavir.2NG092900, Pavir.3NG084700, Pavir.3NG021800, Pavir.9NG747300, Pavir.9KG248000, Pavir.J669500, Pavir.8KG053400, Pavir.6KG071700,
Pavir.4NG031100, Pavir.5KG708600, Pavir.3KG343700, Pavir.6NG223100, Pavir.9NG609400, Pavir.5KG728500, Pavir.3NG068100, Pavir.1NG498700, Pavir.9KG153300, Pavir.8NG301200, Pavir.2NG067000, Pavir.5KG011000, Pavir.9KG108600, Pavir.1NG394600, Pavir.3KG087000, Pavir.2NG193500, Pavir.5KG462900, Pavir.5KG180400, Pavir.3KG464400, Pavir.2KG037100, Pavir.7NG087600, Pavir.7KG097300, Pavir.2KG221900, Pavir.9KG377600, Pavir.9KG014200,
Pavir.2NG067500, Pavir.1KG411500, Pavir.9NG526100, Pavir.3NG284000, Pavir.8NG324100, Pavir.9NG679000, Pavir.6NG135100, Pavir.1NG466900, Pavir.1NG180800, Pavir.4KG196900, Pavir.5NG313900, Pavir.1NG413100, Pavir.9NG552400, Pavir.5NG644500, Pavir.4NG248900, Pavir.3NG290900, Pavir.9KG571500, Pavir.8NG334900, Pavir.6KG399700, Pavir.9KG654200, Pavir.1KG452100, Pavir.1KG297000, Pavir.2NG599800, Pavir.6NG261800, Pavir.2KG267100,
Pavir.5NG012300, Pavir.9KG528100, Pavir.2NG326100, Pavir.9NG579200, Pavir.5NG265400, Pavir.6KG055100, Pavir.9KG473100, Pavir.2NG566600, Pavir.8KG370400, Pavir.5NG415200, Pavir.6NG306500, Pavir.7KG360800, Pavir.9KG516200, Pavir.9KG408600, Pavir.4NG336900, Pavir.3KG126400, Pavir.6NG210100, Pavir.9NG636100, Pavir.1KG430000, Pavir.3KG054000, Pavir.9KG412000, Pavir.2NG284700, Pavir.1NG156800, Pavir.2NG011000, Pavir.2NG114600,
Pavir.4KG393100, Pavir.7KG176900, Pavir.7KG085800, Pavir.2NG337700, Pavir.7NG093100, Pavir.2NG316600, Pavir.8NG319100, Pavir.7KG175100, Pavir.2KG357400, Pavir.9KG401500, Pavir.9NG159300, Pavir.6NG264400, Pavir.1NG553500, Pavir.8NG108600, Pavir.2NG642700, Pavir.3KG340400, Pavir.3NG288100, Pavir.2NG054700, Pavir.3KG572600, Pavir.3KG086900, Pavir.6KG154900, Pavir.1KG445600, Pavir.2KG264900, Pavir.4KG361100, Pavir.4KG259100,
Pavir.4KG346200, Pavir.3NG106100, Pavir.1NG276500, Pavir.7KG410100, Pavir.9KG029700, Pavir.8NG331300, Pavir.9KG524100, Pavir.2NG176800, Pavir.2NG570700, Pavir.8NG252800, Pavir.1KG538300, Pavir.8NG029700, Pavir.9NG168000, Pavir.1NG052900, Pavir.5KG368000, Pavir.5NG554500, Pavir.8KG062300, Pavir.6KG142100, Pavir.9KG311300, Pavir.1NG189800, Pavir.9NG789300, Pavir.9NG168800, Pavir.J251500, Pavir.2NG260200, Pavir.2KG204100,
Pavir.2KG236800, Pavir.1KG399200, Pavir.1KG208700, Pavir.J605400, Pavir.6KG233100, Pavir.2NG595600, Pavir.6KG184900, Pavir.1KG536300, Pavir.J767600, Pavir.4KG362800, Pavir.2KG304900, Pavir.8KG049600, Pavir.6KG034300, Pavir.6NG332100, Pavir.9NG327600, Pavir.5NG548100, Pavir.9NG160600, Pavir.9NG159500, Pavir.7KG301700, Pavir.4KG311500, Pavir.2KG208400, Pavir.7NG034400, Pavir.5KG201400, Pavir.5NG580500, Pavir.2KG583800,
Pavir.7KG031200, Pavir.2NG516100, Pavir.9NG747200, Pavir.9KG575100, Pavir.7NG145600, Pavir.4KG040100, Pavir.9KG205500, Pavir.5NG564900, Pavir.9NG701800, Pavir.4KG343200, Pavir.7NG409000, Pavir.4NG131600, Pavir.2NG045900, Pavir.3KG210700, Pavir.9KG150700, Pavir.1NG098300, Pavir.J747000, Pavir.3KG353700, Pavir.7NG286300, Pavir.J533200, Pavir.5KG721000, Pavir.2NG543000, Pavir.9NG087500, Pavir.7KG147200, Pavir.1NG445500,
Pavir.9NG673100, Pavir.4KG269400, Pavir.9NG701100, Pavir.5KG373800, Pavir.6NG223500, Pavir.3KG097300, Pavir.3KG386800, Pavir.2NG335800, Pavir.J151700, Pavir.1KG295700, Pavir.1KG133200, Pavir.5NG337100, Pavir.8KG146600, Pavir.J238400, Pavir.5KG417400, Pavir.9KG317700, Pavir.1NG057900, Pavir.7NG292700, Pavir.5NG145500, Pavir.J614400, Pavir.9KG147100, Pavir.5KG365300, Pavir.7NG254800, Pavir.5NG011400, Pavir.6KG229400,
Pavir.2KG491200, Pavir.9NG587200, Pavir.5NG084000, Pavir.6KG100800, Pavir.8KG367200, Pavir.1NG311200, Pavir.7NG132700, Pavir.5KG000400, Pavir.9NG732600, Pavir.1KG489900, Pavir.8NG141700, Pavir.9NG310200, Pavir.9NG684300, Pavir.7KG416600, Pavir.3NG244600, Pavir.J342900, Pavir.4KG369300, Pavir.8KG204000, Pavir.4NG162200, Pavir.4NG287000, Pavir.5KG327900, Pavir.5KG472500, Pavir.1KG016900, Pavir.2KG528700, Pavir.9NG521300,
Pavir.J477900, Pavir.5NG111200, Pavir.J296800, Pavir.7NG060100, Pavir.5KG276600, Pavir.2NG504700, Pavir.3KG573100, Pavir.9KG292300, Pavir.5KG370100, Pavir.2KG555200, Pavir.3KG129800, Pavir.8NG213400, Pavir.1NG386200, Pavir.6KG030600, Pavir.4NG285000, Pavir.1KG368400, Pavir.2NG522200, Pavir.1NG395200, Pavir.2KG439400, Pavir.9KG209100, Pavir.9KG129200, Pavir.3KG219400, Pavir.9KG622100, Pavir.3KG297800, Pavir.5NG641300,
Pavir.1NG307900, Pavir.J670800, Pavir.1NG153500, Pavir.9NG590200, Pavir.6NG242000, Pavir.7NG047500, Pavir.2NG550000, Pavir.9NG661900, Pavir.8KG255000, Pavir.2KG544700, Pavir.J336200, Pavir.2KG519000, Pavir.7KG398800, Pavir.7KG045900, Pavir.2NG270400, Pavir.1NG144500, Pavir.5NG585900, Pavir.2NG476100, Pavir.2KG001400, Pavir.9NG748100, Pavir.1KG311600, Pavir.5KG294400, Pavir.4NG332900, Pavir.3KG348700, Pavir.9NG630500,
Pavir.9KG016300, Pavir.2NG505300, Pavir.9KG001600, Pavir.4NG206200, Pavir.9KG576200, Pavir.8KG035400, Pavir.3NG159900, Pavir.8KG288600, Pavir.9NG336500, Pavir.7NG241700, Pavir.7NG363400, Pavir.5NG110700, Pavir.5NG285400, Pavir.4NG052600, Pavir.1NG443200, Pavir.4KG190800, Pavir.9NG649600, Pavir.9NG525300, Pavir.9KG182600, Pavir.9NG085100, Pavir.9NG743100, Pavir.1NG553000, Pavir.6KG382000, Pavir.9KG022200, Pavir.8KG009300,
Pavir.2NG635400, Pavir.5KG126700, Pavir.2KG493700, Pavir.8KG239600, Pavir.1KG534200, Pavir.8NG183400, Pavir.2NG358300, Pavir.1KG445100, Pavir.2KG420300, Pavir.8KG178900, Pavir.9NG037700, Pavir.4KG236900, Pavir.9KG012700, Pavir.9NG202000, Pavir.1NG075500, Pavir.3KG324500, Pavir.7KG019200, Pavir.4KG208500, Pavir.4NG335100, Pavir.6KG127300, Pavir.4KG025000, Pavir.3KG075700, Pavir.5KG652000, Pavir.5NG119400, Pavir.9KG071300,
Pavir.8NG266100, Pavir.4KG278800, Pavir.7NG352700, Pavir.6NG020900, Pavir.9KG471100, Pavir.5NG061100, Pavir.1KG402500, Pavir.9NG780900, Pavir.4KG209300, Pavir.9NG218000, Pavir.7NG222400, Pavir.2KG327000, Pavir.3KG544000, Pavir.5KG007200, Pavir.5KG556200, Pavir.5NG144000, Pavir.5KG288000, Pavir.4KG154400, Pavir.5KG312500, Pavir.3NG095200, Pavir.J610300, Pavir.7KG092100, Pavir.9NG673200, Pavir.9NG567500, Pavir.5KG027400,
Pavir.5NG600300, Pavir.2NG621600, Pavir.1KG067500, Pavir.5NG220100, Pavir.7NG101600, Pavir.4NG313900, Pavir.3KG260200, Pavir.2NG089100, Pavir.9NG345000, Pavir.9NG147700, Pavir.7KG375500, Pavir.6KG310100, Pavir.5NG175800, Pavir.4KG281200, Pavir.9KG011300, Pavir.5KG137500, Pavir.2KG208600, Pavir.2KG517600, Pavir.8KG327900, Pavir.2NG652000, Pavir.4KG143600, Pavir.5KG702200, Pavir.6KG083000, Pavir.5NG647900, Pavir.9NG052700,
Pavir.2NG072200, Pavir.9NG763300, Pavir.1NG172200, Pavir.2KG299100, Pavir.7NG420900, Pavir.2NG000700, Pavir.9KG555600, Pavir.9NG231200, Pavir.1KG373500, Pavir.2NG485900, Pavir.7NG228800, Pavir.2NG288100, Pavir.6KG082400, Pavir.8NG148000, Pavir.2NG140200, Pavir.J287400, Pavir.5NG467400, Pavir.5KG058800, Pavir.9KG189500, Pavir.7KG023200, Pavir.3NG094700, Pavir.6KG251700, Pavir.5NG285600, Pavir.8KG211900, Pavir.1NG076900,
Pavir.6KG103200, Pavir.7KG085700, Pavir.5NG003400, Pavir.3KG057900, Pavir.4NG280300, Pavir.2KG001200, Pavir.1NG376900, Pavir.2NG322500, Pavir.6KG371400, Pavir.5KG628800, Pavir.4KG393500, Pavir.8NG039700, Pavir.9KG021100, Pavir.8NG332500, Pavir.1KG337000, Pavir.J273900, Pavir.4NG004300, Pavir.4NG253100, Pavir.9KG582700, Pavir.9NG681900, Pavir.7KG303100, Pavir.1KG062600, Pavir.2NG447700, Pavir.8NG354000, Pavir.6KG082700,
Pavir.5KG067700, Pavir.9NG631400, Pavir.1NG244400, Pavir.3KG117600, Pavir.3NG113300, Pavir.9KG226800, Pavir.8KG386200, Pavir.8NG353000, Pavir.9KG596200, Pavir.9KG251800, Pavir.3KG531500, Pavir.6NG198000, Pavir.3KG013600, Pavir.9KG530900, Pavir.4NG252200, Pavir.3KG486500, Pavir.1NG031800, Pavir.6KG127500, Pavir.1NG555600, Pavir.3KG396400, Pavir.7NG020800, Pavir.1NG410600, Pavir.3NG110900, Pavir.2NG296100, Pavir.4KG138500,
Pavir.5NG267300, Pavir.3KG086400, Pavir.1KG276900, Pavir.9NG626200, Pavir.1KG353200, Pavir.J252900, Pavir.2NG429400, Pavir.3KG448700, Pavir.5NG442700, Pavir.7NG240000, Pavir.6KG137900, Pavir.5NG308300, Pavir.1NG185100, Pavir.8NG009600, Pavir.6NG061900, Pavir.9KG551500, Pavir.1KG233400, Pavir.2NG195300, Pavir.7NG006200, Pavir.3KG446500, Pavir.8KG257600, Pavir.2KG137500, Pavir.2KG529200, Pavir.3KG470000, Pavir.5NG169900,
Pavir.9NG616900, Pavir.3NG281700, Pavir.6KG285200, Pavir.2NG640100, Pavir.6KG357800, Pavir.J581200, Pavir.5KG249300, Pavir.9KG465700, Pavir.4NG205900, Pavir.9NG596700, Pavir.J367400, Pavir.4NG342700, Pavir.9NG172600, Pavir.5KG432600, Pavir.7NG374900, Pavir.5NG473700, Pavir.4NG043400, Pavir.9NG028400, Pavir.9KG190200, Pavir.J435500, Pavir.8KG206100, Pavir.4NG255400, Pavir.4KG172900, Pavir.5KG622600, Pavir.4NG020600,
Pavir.5KG417200, Pavir.5KG266600, Pavir.1NG340200, Pavir.9NG381600, Pavir.5KG619500, Pavir.5KG573600, Pavir.1KG111700, Pavir.5KG778700, Pavir.4KG201800, Pavir.5KG647200, Pavir.J462600, Pavir.6KG170000, Pavir.9KG434800, Pavir.8KG037100, Pavir.4NG105500, Pavir.4NG113300, Pavir.7NG143200, Pavir.1KG268700, Pavir.8KG146800, Pavir.J475700, Pavir.8NG204300, Pavir.6NG110800, Pavir.9KG507900, Pavir.5KG004500, Pavir.7NG302300,
Pavir.3KG225300, Pavir.4NG333000, Pavir.2NG102600, Pavir.3KG173400, Pavir.9NG086500, Pavir.4KG035000, Pavir.6KG228600, Pavir.9NG227600, Pavir.8KG350700, Pavir.8NG171100, Pavir.5NG526400, Pavir.J153700, Pavir.4NG340400, Pavir.5NG006000, Pavir.5KG402500, Pavir.9NG364100, Pavir.3KG174700, Pavir.7KG042300, Pavir.4KG274200, Pavir.3KG250100, Pavir.1NG387200, Pavir.1NG327900, Pavir.2NG078200, Pavir.5NG591600, Pavir.5NG036500,
Pavir.7NG266900, Pavir.4KG163200, Pavir.8KG330100, Pavir.6KG359900, Pavir.J388000, Pavir.7NG314400, Pavir.9NG590900, Pavir.J387100, Pavir.7NG424700, Pavir.9NG360300, Pavir.9NG124200, Pavir.4KG336100, Pavir.J556700, Pavir.4KG167300, Pavir.9KG297200, Pavir.1NG318100, Pavir.1KG468300, Pavir.5KG209900, Pavir.1KG545600, Pavir.4KG368700, Pavir.9KG268300, Pavir.9NG636800, Pavir.8NG181900, Pavir.9NG416300, Pavir.7NG131700,
Pavir.9KG094100, Pavir.2NG389900, Pavir.8KG005200, Pavir.9NG038200, Pavir.5NG492700, Pavir.8KG003700, Pavir.6KG398300, Pavir.4NG119300, Pavir.7NG210000, Pavir.9KG455500, Pavir.2NG644100, Pavir.3KG520100, Pavir.5KG116200, Pavir.1NG164600, Pavir.6KG105900, Pavir.J185800, Pavir.4KG214200, Pavir.1KG515900, Pavir.J444100, Pavir.3KG364600, Pavir.7NG125300, Pavir.7NG209700, Pavir.5NG514100, Pavir.2KG443800, Pavir.3NG211400,
Pavir.6KG192400, Pavir.7KG004500, Pavir.4NG217200, Pavir.1KG030800, Pavir.7NG060700, Pavir.1KG348000, Pavir.3KG411300, Pavir.8NG205000, Pavir.9NG694400, Pavir.5NG199300, Pavir.7NG373200, Pavir.9KG244300, Pavir.3NG212500, Pavir.9KG593400, Pavir.2KG294300, Pavir.9NG008000, Pavir.6KG049700, Pavir.5KG376800, Pavir.4KG034400, Pavir.3NG078100, Pavir.4KG009800, Pavir.5KG661300, Pavir.9KG324100, Pavir.7KG217600, Pavir.4KG177600,
Pavir.6KG286600, Pavir.2KG301200, Pavir.6NG220700, Pavir.2KG319600, Pavir.5NG163600, Pavir.6NG000200, Pavir.8KG120700, Pavir.5NG423300, Pavir.7KG262300, Pavir.2KG150000, Pavir.1NG094200, Pavir.9NG312800, Pavir.8KG016400, Pavir.3KG477100, Pavir.5KG330500, Pavir.6KG227000, Pavir.9NG190400, Pavir.2NG175400, Pavir.8NG181800, Pavir.5NG020500, Pavir.7NG237700, Pavir.3KG396300, Pavir.1NG291000, Pavir.8KG090700, Pavir.5NG604800,
Pavir.5NG587800, Pavir.5KG520300, Pavir.5NG057600, Pavir.4KG370200, Pavir.2KG012400, Pavir.9KG176800, Pavir.2NG556700, Pavir.9NG771100, Pavir.6KG393300, Pavir.3KG249400, Pavir.9NG718500, Pavir.1KG228100, Pavir.9NG192600, Pavir.8NG136600, Pavir.5NG613400, Pavir.3NG222600, Pavir.2KG521000, Pavir.9KG499800, Pavir.1KG376100, Pavir.5KG650400, Pavir.7NG182700, Pavir.5KG261200, Pavir.6KG340000, Pavir.7KG377100, Pavir.2KG242100,
Pavir.2NG607300, Pavir.9KG561300, Pavir.4KG252900, Pavir.1KG408300, Pavir.8NG349600, Pavir.9NG643400, Pavir.J614800, Pavir.6NG181300, Pavir.4NG248000, Pavir.5NG210600, Pavir.5KG547300, Pavir.3NG139000, Pavir.6KG328200, Pavir.2KG437700, Pavir.5KG462400, Pavir.2KG196800, Pavir.9NG462400, Pavir.5NG493800, Pavir.5KG219400, Pavir.1NG565500, Pavir.9KG464100, Pavir.8NG028700, Pavir.1KG004500, Pavir.5NG397800, Pavir.6KG019600,
Pavir.3KG534100, Pavir.9NG068500, Pavir.9KG637500, Pavir.4NG273600, Pavir.5KG551500, Pavir.1KG106200, Pavir.6NG112200, Pavir.1KG209900, Pavir.9NG845900, Pavir.7NG370600, Pavir.1NG316700, Pavir.9NG582300, Pavir.8NG346600, Pavir.6NG259400, Pavir.6KG375200, Pavir.9NG820800, Pavir.5KG403100, Pavir.5KG210900, Pavir.1NG126000, Pavir.J713400, Pavir.9NG785700, Pavir.5KG376100, Pavir.8NG083800, Pavir.2KG337400, Pavir.3KG548800,
Pavir.2NG445400, Pavir.3KG353800, Pavir.5NG537200, Pavir.9NG683100, Pavir.7NG163800, Pavir.5KG628600, Pavir.3KG246900, Pavir.J239700, Pavir.1KG221100, Pavir.5NG538900, Pavir.9KG419100, Pavir.7NG169200, Pavir.3NG240800, Pavir.6KG406300, Pavir.2KG355800, Pavir.5NG507600, Pavir.6NG057400, Pavir.3KG460200, Pavir.2NG272500, Pavir.5KG391200, Pavir.7NG145500, Pavir.J550500, Pavir.7NG253700, Pavir.6KG343100, Pavir.6KG176000,
Pavir.7NG061700, Pavir.5KG269200, Pavir.2KG333600, Pavir.3KG162400, Pavir.9KG451200, Pavir.7KG362500, Pavir.1KG019300, Pavir.5KG479600, Pavir.5KG148200, Pavir.9NG754400, Pavir.9KG499700, Pavir.8NG033900, Pavir.4NG280100, Pavir.5NG492800, Pavir.2KG259800, Pavir.9NG122700, Pavir.2KG537800, Pavir.2NG621500, Pavir.7NG120500, Pavir.2NG409500, Pavir.9NG506900, Pavir.9KG338800, Pavir.1KG529900, Pavir.3KG428600, Pavir.1KG181600,
Pavir.6KG369600, Pavir.8KG234500, Pavir.8NG011700, Pavir.5KG672900, Pavir.J520300, Pavir.3KG297300, Pavir.3NG101900, Pavir.3KG392600, Pavir.5NG620800, Pavir.8KG247000, Pavir.3KG237500, Pavir.2KG580200, Pavir.8NG081800, Pavir.4NG240700, Pavir.4NG292900, Pavir.8KG054500, Pavir.2KG562300, Pavir.6NG257300, Pavir.1KG376800, Pavir.9KG004100, Pavir.2KG264800, Pavir.3NG295900, Pavir.9KG442200, Pavir.6KG133200, Pavir.4KG411500,
Pavir.1NG316300, Pavir.9KG466600, Pavir.9NG638200, Pavir.3NG020700, Pavir.2NG330000, Pavir.2NG440600, Pavir.4KG374300, Pavir.2KG405200, Pavir.5KG353000, Pavir.1NG190800, Pavir.9NG252600, Pavir.9NG624500, Pavir.2KG347700, Pavir.7NG054600, Pavir.4KG067500, Pavir.8KG376200, Pavir.5NG604600, Pavir.9KG545300, Pavir.6KG309900, Pavir.7KG185100, Pavir.6KG005800, Pavir.3KG268000, Pavir.4NG284000, Pavir.2KG191100, Pavir.1NG432300,
Pavir.9NG022100, Pavir.3KG171000, Pavir.3NG089700, Pavir.4NG200400, Pavir.5KG518200, Pavir.2NG018800, Pavir.1KG168800, Pavir.2NG632500, Pavir.6NG123200, Pavir.2NG236800, Pavir.5KG745200, Pavir.2KG451700, Pavir.2NG453900, Pavir.5NG287500, Pavir.2NG417700, Pavir.8KG154800, Pavir.4NG325700, Pavir.1NG250200, Pavir.7NG427500, Pavir.5NG046500, Pavir.5KG776200, Pavir.J382600, Pavir.2NG451300, Pavir.5KG094000, Pavir.5NG349900,
Pavir.3NG241900, Pavir.8KG359700, Pavir.3KG056400, Pavir.7KG418500, Pavir.5NG626700, Pavir.2NG332500, Pavir.6NG003400, Pavir.8KG083000, Pavir.7NG291700, Pavir.J267600, Pavir.J564100, Pavir.2KG396600, Pavir.8NG106000, Pavir.4NG220300, Pavir.9NG387200, Pavir.5NG083300, Pavir.5KG538200, Pavir.6NG071900, Pavir.7NG203600, Pavir.4NG092200, Pavir.9KG622900, Pavir.2NG423900, Pavir.2NG602600, Pavir.9KG552300, Pavir.J529100,
Pavir.8NG282500, Pavir.9NG525000, Pavir.7NG364800, Pavir.7KG164700, Pavir.9KG507000, Pavir.9NG042500, Pavir.5NG218400, Pavir.5KG721400, Pavir.5KG295300, Pavir.9KG580800, Pavir.J516600, Pavir.3KG459900, Pavir.5NG411600, Pavir.8NG318300, Pavir.3NG176200, Pavir.3NG260100, Pavir.8KG294000, Pavir.6KG143400, Pavir.5KG332000, Pavir.3NG265600, Pavir.2NG036500, Pavir.5KG479000, Pavir.5KG647000, Pavir.3NG186700, Pavir.3NG010500,
Pavir.9NG807000, Pavir.7NG085900, Pavir.5NG386000, Pavir.6KG120000, Pavir.8KG392300, Pavir.8NG076400, Pavir.6KG268700, Pavir.6NG229400, Pavir.2KG437600, Pavir.6NG069200, Pavir.1NG063600, Pavir.2NG614200, Pavir.J074500, Pavir.3NG052600, Pavir.9NG128900, Pavir.7NG143300, Pavir.5KG122200, Pavir.4NG079100, Pavir.3KG346100, Pavir.J743700, Pavir.J379000, Pavir.J753600, Pavir.9NG043500, Pavir.2NG033300, Pavir.4KG108100,
Pavir.J037500, Pavir.J587100, Pavir.1NG343800, Pavir.1KG447000, Pavir.6KG031300, Pavir.J182100, Pavir.4KG080500, Pavir.9KG094600, Pavir.5KG235300, Pavir.1NG295300, Pavir.7KG064800, Pavir.5NG136900, Pavir.2NG297600, Pavir.5NG492400, Pavir.7KG017400, Pavir.6NG010700, Pavir.8NG183000, Pavir.5KG046000, Pavir.3KG083500, Pavir.5KG289200, Pavir.2KG011200, Pavir.8NG175700, Pavir.J148000, Pavir.1KG515800, Pavir.1NG081500,
Pavir.2KG230200, Pavir.9KG356500, Pavir.9KG270400, Pavir.7NG306100, Pavir.9KG350600, Pavir.9NG610100, Pavir.3KG423400, Pavir.1KG366300, Pavir.9KG130200, Pavir.8NG063200, Pavir.3KG512100, Pavir.9NG415300, Pavir.5NG589200, Pavir.1NG545200, Pavir.2KG393800, Pavir.8KG250100, Pavir.4KG253200, Pavir.5KG448100, Pavir.J151000, Pavir.7KG249800, Pavir.9KG364600, Pavir.8KG082500, Pavir.4KG176600, Pavir.7KG279400, Pavir.2NG519800,
Pavir.5NG371000, Pavir.6KG114300, Pavir.1KG022500, Pavir.2NG262300, Pavir.7KG126200, Pavir.6KG415500, Pavir.6NG130700, Pavir.4KG208300, Pavir.1NG529100, Pavir.4NG260700, Pavir.2KG529700, Pavir.3NG047600, Pavir.9KG041200, Pavir.7KG329000, Pavir.1KG017300, Pavir.3KG244800, Pavir.4KG301400, Pavir.6NG181400, Pavir.2NG330100, Pavir.3NG119300, Pavir.7NG253800, Pavir.5NG441900, Pavir.3KG095700, Pavir.1KG550300, Pavir.4KG190700,
Pavir.6NG367800, Pavir.J251800, Pavir.8KG009800, Pavir.9NG582700, Pavir.7KG073900, Pavir.2NG138200, Pavir.1NG008000, Pavir.1NG520400, Pavir.3NG066700, Pavir.2KG456000, Pavir.9NG410600, Pavir.7KG382500, Pavir.9NG286500, Pavir.J235600, Pavir.3NG237100, Pavir.9NG200900, Pavir.5KG380800, Pavir.9KG648000, Pavir.3NG233100, Pavir.9KG239500, Pavir.9KG619700, Pavir.3KG199100, Pavir.9NG146800, Pavir.3KG199400, Pavir.5KG540900,
Pavir.6KG391700, Pavir.6KG033700, Pavir.8NG062800, Pavir.4KG139900, Pavir.7NG254700, Pavir.9KG656000, Pavir.6KG413900, Pavir.2KG151500, Pavir.7NG427100, Pavir.6KG202900, Pavir.2NG475100, Pavir.7KG012500, Pavir.2NG462900, Pavir.9NG709500, Pavir.2NG516800, Pavir.9KG451400, Pavir.7NG225200, Pavir.J289700, Pavir.9NG314000, Pavir.3KG366700, Pavir.9NG436100, Pavir.6NG019100, Pavir.2KG364400, Pavir.9KG634300, Pavir.4NG077000
